# Propanoate metabolism - Brevibacillus parabrevis
KEGG pathway bpab00640
Organism: Brevibacillus parabrevis (Prokaryotes > Bacteria > Bacilli > Brevibacillus)
Derived from the reference map by orthology, which does not show that the pathway is active here.
Class: Metabolism > Carbohydrate metabolism

[Propanoyl-CoA metabolism, propanoyl-CoA => succinyl-CoA (module M00741, partly present)]
(1) Propanoyl-CoA => (S)-Methylmalonyl-CoA. ATP + Propanoyl-CoA + HCO3- <=> ADP + Orthophosphate + (S)-Methylmalonyl-CoA (R01859, EC 6.4.1.3). Catalysed by propionyl-CoA carboxylase beta subunit: PSE45_13370.
(2) (S)-Methylmalonyl-CoA <=> (R)-Methylmalonyl-CoA. (R)-Methylmalonyl-CoA <=> (S)-Methylmalonyl-CoA (R02765, EC 5.1.99.1). Catalysed by methylmalonyl-CoA/ethylmalonyl-CoA epimerase: mce (PSE45_11735).
(3) (R)-Methylmalonyl-CoA <=> Succinyl-CoA (R00833, EC 5.4.99.2). Catalysed by methylmalonyl-CoA mutase: PSE45_13355, scpA (PSE45_13360).

[Further reactions]
* Propanoyl-CoA <=> Propenoyl-CoA. Electron-transferring flavoprotein + Propanoyl-CoA <=> Reduced electron-transferring flavoprotein + Propenoyl-CoA (R04432, EC 1.3.8.1). Catalysed by butyryl-CoA dehydrogenase: PSE45_26140.
* Propenoyl-CoA <=> 3-Hydroxypropionyl-CoA. 3-Hydroxypropionyl-CoA <=> Propenoyl-CoA + H2O (R03045, EC 4.2.1.17). Catalysed by enoyl-CoA hydratase: PSE45_23905.
* 3-Oxopropanoate => Acetyl-CoA. 3-Oxopropanoate + CoA + NAD+ <=> Acetyl-CoA + CO2 + NADH + H+ (R00705, EC 1.2.1.18, 1.2.1.27). Catalysed by malonate-semialdehyde dehydrogenase (acetylating) / methylmalonate-semialdehyde dehydrogenase: PSE45_09565, PSE45_15375.
* 3-Oxopropanoate => Acetyl-CoA. 3-Oxopropanoate + CoA + NADP+ <=> Acetyl-CoA + CO2 + NADPH + H+ (R00706, EC 1.2.1.18). Catalysed by malonate-semialdehyde dehydrogenase (acetylating) / methylmalonate-semialdehyde dehydrogenase: PSE45_09565, PSE45_15375.
* Oxaloacetate + Propanoyl-CoA <=> 2-Methylcitrate. 2-Methylcitrate + CoA <=> Propanoyl-CoA + Oxaloacetate + H2O (R00931, EC 2.3.3.5). Catalysed by 2-methylcitrate synthase: citZ (PSE45_06805).
* 2-Methylcitrate => (Z)-But-2-ene-1,2,3-tricarboxylate. 2-Methylcitrate <=> (Z)-But-2-ene-1,2,3-tricarboxylate + H2O (R04424, EC 4.2.1.79). Catalysed by 2-methylcitrate dehydratase: PSE45_27425.
* (Z)-But-2-ene-1,2,3-tricarboxylate <=> (2S,3R)-3-Hydroxybutane-1,2,3-tricarboxylate. (2S,3R)-3-Hydroxybutane-1,2,3-tricarboxylate <=> (Z)-But-2-ene-1,2,3-tricarboxylate + H2O (R04425, EC 4.2.1.99). Catalysed by aconitate hydratase A / 2-methylisocitrate dehydratase: acnA (PSE45_19720).
* (2S,3R)-3-Hydroxybutane-1,2,3-tricarboxylate <=> Succinate. (2S,3R)-3-Hydroxybutane-1,2,3-tricarboxylate <=> Pyruvate + Succinate (R00409, EC 4.1.3.30). Catalysed by isocitrate/methylisocitrate lyase: aceA (PSE45_00255); methylisocitrate lyase: prpB (PSE45_27420).
* Propanoyl-CoA <=> Propionyladenylate. Propionyladenylate + CoA <=> AMP + Propanoyl-CoA (R00926, EC 6.2.1.1). Catalysed by acetyl-CoA synthetase: acsA (PSE45_10425), PSE45_13015.
* Propionyladenylate <=> Propanoate. ATP + Propanoate <=> Diphosphate + Propionyladenylate (R01354, EC 6.2.1.1). Catalysed by acetyl-CoA synthetase: acsA, PSE45_13015.
* Propanoyl phosphate <=> Propanoyl-CoA. Propanoyl-CoA + Orthophosphate <=> Propanoyl phosphate + CoA (R00921, EC 2.3.1.8). Catalysed by putative phosphotransacetylase: PSE45_21720, pduL (PSE45_26635).
* Thiamin diphosphate + 2-Oxobutanoate => 2-(alpha-Hydroxypropyl)thiamine diphosphate. 2-Oxobutanoate + Thiamin diphosphate <=> 2-(alpha-Hydroxypropyl)thiamine diphosphate + CO2 (R10996, EC 1.2.4.4). Catalysed by 2-oxoisovalerate dehydrogenase E1 component subunit alpha: PSE45_11715, pdhA (PSE45_14880); 2-oxoisovalerate dehydrogenase E1 component subunit beta: PSE45_11720, PSE45_14875.
* 2-(alpha-Hydroxypropyl)thiamine diphosphate + Enzyme N6-(lipoyl)lysine <=> Enzyme N6-(S-propyldihydrolipoyl)lysine + Thiamin diphosphate (R10997, EC 1.2.4.4). Catalysed by 2-oxoisovalerate dehydrogenase E1 component subunit alpha: PSE45_11715, pdhA; 2-oxoisovalerate dehydrogenase E1 component subunit beta: PSE45_11720, PSE45_14875.
* Enzyme N6-(S-propyldihydrolipoyl)lysine => Enzyme N6-(dihydrolipoyl)lysine + Propanoyl-CoA. Propanoyl-CoA + Enzyme N6-(dihydrolipoyl)lysine <=> CoA + Enzyme N6-(S-propyldihydrolipoyl)lysine (R10998, EC 2.3.1.168). Catalysed by 2-oxoisovalerate dehydrogenase E2 component (dihydrolipoyl transacylase): PSE45_11725.
* Enzyme N6-(dihydrolipoyl)lysine => Enzyme N6-(lipoyl)lysine. Enzyme N6-(dihydrolipoyl)lysine + NAD+ <=> Enzyme N6-(lipoyl)lysine + NADH + H+ (R07618, EC 1.8.1.4). Catalysed by dihydrolipoyl dehydrogenase: lpdA (PSE45_07365), lpdA (PSE45_11710), lpdA (PSE45_14865), lpdA (PSE45_15610), lpdA (PSE45_27530).
* Propanoate <=> Propanoyl phosphate. ATP + Propanoate <=> ADP + Propanoyl phosphate (R01353, EC 2.7.2.1). Catalysed by acetate kinase: PSE45_23650.
* beta-Alanine <=> 3-Oxopropanoate. beta-Alanine + 2-Oxoglutarate <=> 3-Oxopropanoate + L-Glutamate (R00908, EC 2.6.1.19). Catalysed by 4-aminobutyrate aminotransferase / (S)-3-amino-2-methylpropionate transaminase / 5-aminovalerate transaminase: gabT (PSE45_27320).
* Acetyl-CoA => Malonyl-CoA. ATP + Acetyl-CoA + HCO3- <=> ADP + Orthophosphate + Malonyl-CoA (R00742, EC 6.4.1.2). Catalysed by acetyl-CoA carboxylase, biotin carboxylase subunit: accC (PSE45_11535), accC (PSE45_13380), PSE45_17805; acetyl-CoA carboxylase carboxyl transferase subunit alpha: accA (PSE45_06760); acetyl-CoA carboxylase carboxyl transferase subunit beta: accD (PSE45_06755); acetyl-CoA carboxylase biotin carboxyl carrier protein: accB (PSE45_11530), accB (PSE45_13350), PSE45_13375, PSE45_17800.
* (S)-Methylmalonate semialdehyde => Propanoyl-CoA. (S)-Methylmalonate semialdehyde + CoA + NAD+ <=> Propanoyl-CoA + CO2 + NADH + H+ (R00935, EC 1.2.1.27). Catalysed by malonate-semialdehyde dehydrogenase (acetylating) / methylmalonate-semialdehyde dehydrogenase: PSE45_09565, PSE45_15375.
* Succinate <=> Succinyl-CoA. ATP + Succinate + CoA <=> ADP + Orthophosphate + Succinyl-CoA (R00405, EC 6.2.1.5). Catalysed by succinyl-CoA synthetase alpha subunit: sucD (PSE45_16495); succinyl-CoA synthetase beta subunit: sucC (PSE45_16500).
* Glycerone phosphate => Methylglyoxal. Glycerone phosphate <=> Methylglyoxal + Orthophosphate (R01016, EC 4.2.3.3). Catalysed by methylglyoxal synthase: PSE45_12380.
* (S)-Lactaldehyde <=> Methylglyoxal. (S)-Lactaldehyde + NADP+ <=> Methylglyoxal + NADPH + H+ (R02260, EC 1.1.1.283). Catalysed by methylglyoxal/glyoxal reductase: PSE45_01935, PSE45_19780.

[Modules complete in this genome]
* Methylcitrate cycle (M00982)
